Carotenoid biosynthesis in Plantibacter sp. Leaf1
Subsystem of Plantibacter_sp__Leaf1_SEED_model (roschlec/phdproject), a genome-scale metabolic model of Plantibacter sp. Leaf1. It holds 5 reactions and 3 genes.
The model file names no subsystems; reactions are grouped by the subsystem or pathway that their identifiers have in BiGG, VMH, KEGG or MetaCyc, so a group may be only a fragment of its pathway.

reaction | equation | compartment | EC | gene rule | PMID
Geranylgeranyl diphosphate geranylgeranyl diphosphate geranylgeranyltransferase | 2 Geranylgeranyl diphosphate -> PPi + H+ + Prephytoene diphosphate | cytosol_0 | 2.5.1.32, 2.5.1.99 | fig|1735669.4.peg.459 | -
prephytoene diphosphate geranylgeranyl diphosphate geranylgeranyltransferase | Prephytoene diphosphate -> PPi + H+ + 15-cis-Phytoene | cytosol_0 | 2.5.1.32 | fig|1735669.4.peg.459 | -
prephytoene diphosphate geranylgeranyl diphosphate geranylgeranyltransferase | Prephytoene diphosphate -> PPi + H+ + Phytoene | cytosol_0 | 2.5.1.32 | fig|1735669.4.peg.459 | -
violaxanthin-neoxanthin isomerase (epoxide-opening) | Violaxanthin <-> Neoxanthin | cytosol_0 | 5.3.99.9 | fig|1735669.4.peg.1489 or fig|1735669.4.peg.2278 | -
violaxanthin neoxanthin isomerase epoxide opening | 9'-cis-Neoxanthin <-> 9-cis-Violaxanthin | cytosol_0 | 5.3.99.9 | fig|1735669.4.peg.2278 or fig|1735669.4.peg.1489 | -